Organism: Spiribacter curvatus. Proteins placed by automatic annotation (unreviewed entries).

Sub-pathway: 2-oxobutanoate from L-threonine
Step 1 of 1: threonine ammonia-lyase (EC 4.3.1.19). Genes: ilvA (SPICUR_09060, U5T8J2)
  L-threonine = 2-oxobutanoate + NH4(+) [RHEA:22108]

Sub-pathway: L-isoleucine from 2-oxobutanoate
Step 1 of 4: acetolactate synthase (EC 2.2.1.6). Genes: SPICUR_02655 (U5T5T2), SPICUR_07100 (U5T7M4)
  2 pyruvate + H(+) = (2S)-2-acetolactate + CO2 [RHEA:25249]
Step 2 of 4: ketol-acid reductoisomerase (NADP(+)) (EC 1.1.1.86); ketol-acid reductoisomerase [NAD(P)(+)] (EC 1.1.1.383). Genes: ilvC (SPICUR_02660, U5T5D0)
  (2R)-2,3-dihydroxy-3-methylbutanoate + NADP(+) = (2S)-2-acetolactate + NADPH + H(+) [RHEA:22068]
  (2R,3R)-2,3-dihydroxy-3-methylpentanoate + NADP(+) = (S)-2-ethyl-2-hydroxy-3-oxobutanoate + NADPH + H(+) [RHEA:13493]
Step 3 of 4: dihydroxy-acid dehydratase (EC 4.2.1.9). Genes: ilvD (SPICUR_01660, U5T256)
  (2R)-2,3-dihydroxy-3-methylbutanoate = 3-methyl-2-oxobutanoate + H2O [RHEA:24809]
  (2R,3R)-2,3-dihydroxy-3-methylpentanoate = (S)-3-methyl-2-oxopentanoate + H2O [RHEA:27694]
Step 4 of 4: branched-chain-amino-acid transaminase (EC 2.6.1.42). Genes: ilvE (SPICUR_00565, U5T172)
  L-isoleucine + 2-oxoglutarate = (S)-3-methyl-2-oxopentanoate + L-glutamate [RHEA:24801]
  L-leucine + 2-oxoglutarate = 4-methyl-2-oxopentanoate + L-glutamate [RHEA:18321]
  L-valine + 2-oxoglutarate = 3-methyl-2-oxobutanoate + L-glutamate [RHEA:24813]

Pathway: L-isoleucine biosynthesis (amino-acid biosynthesis) in Spiribacter curvatus.
